A KEGG organism pathway
Organism: Malassezia restricta (Eukaryotes > Fungi > Basidiomycetes > Malasseziomycetes)
Derived from the reference map by orthology, which does not show that the pathway is active here.

## Reaction sequence 1
1) Triacylglycerol => 1,2-Diacyl-sn-glycerol. Triacylglycerol + H2O <=> 1,2-Diacyl-sn-glycerol + Fatty acid (R02250, EC 3.1.1.3). Catalysed by triacylglycerol lipase: MRET_3765; lipase ATG15: MRET_4356.
2) 1,2-Diacyl-sn-glycerol => 1-Acylglycerol. 1,2-Diacyl-sn-glycerol + H2O <=> 1-Acylglycerol + Fatty acid (R02687, EC 3.1.1.3). Catalysed by triacylglycerol lipase: MRET_3765; lipase ATG15: MRET_4356.
3) 1-Acylglycerol => Glycerol. 1-Acylglycerol + H2O <=> Glycerol + Fatty acid (R01351, EC 3.1.1.23). Catalysed by acylglycerol lipase: MRET_0923.

## Reaction sequence 2 (genes listed for only part of it)
1) sn-Glycerol 3-phosphate => 1-Acyl-sn-glycerol 3-phosphate. sn-Glycerol 3-phosphate + Acyl-CoA <=> 1-Acyl-sn-glycerol 3-phosphate + CoA (R00851, EC 2.3.1.15). Catalysed by glycerol-3-phosphate O-acyltransferase / dihydroxyacetone phosphate acyltransferase: MRET_3273.
2) 1-Acyl-sn-glycerol 3-phosphate => Phosphatidate. Phosphatidate + CoA <=> 1-Acyl-sn-glycerol 3-phosphate + Acyl-CoA (R02241, EC 2.3.1.51). Catalysed by lysophosphatidate acyltransferase: MRET_3617; lysophospholipid acyltransferase: MRET_3941.
3) Phosphatidate => 1,2-Diacyl-sn-glycerol. Phosphatidate + H2O <=> 1,2-Diacyl-sn-glycerol + Orthophosphate (R02239, EC 3.1.3.4). Catalysed by phosphatidate phosphatase LPIN: MRET_4165; diacylglycerol diphosphate phosphatase / phosphatidate phosphatase: MRET_4197.
4) 1,2-Diacyl-sn-glycerol => Triacylglycerol. Reaction R02251. No gene is listed for this step.

## Further reactions
  1-Acylglycerol => 1,2-Diacyl-sn-glycerol. Acyl-CoA + 1-Acylglycerol <=> CoA + 1,2-Diacyl-sn-glycerol (R03755, EC 2.3.1.22). Catalysed by 2-acylglycerol O-acyltransferase 2: MRET_0496.
  1,2-Diacyl-sn-glycerol => Triacylglycerol. Phospholipid + 1,2-Diacyl-sn-glycerol <=> Lysophospholipid + Triacylglycerol (R05333, EC 2.3.1.158). Catalysed by phospholipid:diacylglycerol acyltransferase: MRET_2127.
  1-Acylglycerol => 1,2-Diacyl-sn-glycerol. 2,3-Dehydroacyl-CoA + 1-Acylglycerol <=> CoA + 1,2-Diacyl-sn-glycerol (R03756, EC 2.3.1.22). Catalysed by 2-acylglycerol O-acyltransferase 2: MRET_0496.
  Glycerone => Glycerone phosphate. ATP + Glycerone <=> ADP + Glycerone phosphate (R01011, EC 2.7.1.29). Catalysed by triose/dihydroxyacetone kinase / FAD-AMP lyase (cyclizing): MRET_0047.
  D-Glyceraldehyde <=> D-Glycerate. D-Glyceraldehyde + NAD+ + H2O <=> D-Glycerate + NADH + H+ (R01752, EC 1.2.1.3). Catalysed by aldehyde dehydrogenase (NAD+): MRET_3625.
  D-Glycerate => 3-Phospho-D-glycerate. ATP + D-Glycerate <=> ADP + 3-Phospho-D-glycerate (R01514, EC 2.7.1.31). Catalysed by D-glycerate 3-kinase: MRET_2029.
  Glycerol <=> Glycerone. Glycerol + NADP+ <=> Glycerone + NADPH + H+ (R01039, EC 1.1.1.156). Catalysed by glycerol 2-dehydrogenase (NADP+): MRET_3483, MRET_3484, MRET_3485.
  Glycerol <=> D-Glyceraldehyde. Glycerol + NADP+ <=> D-Glyceraldehyde + NADPH + H+ (R01041, EC 1.1.1.2). Catalysed by alcohol dehydrogenase (NADP+): MRET_1998.

The pathway described above: Glycerolipid metabolism - Malassezia restricta
KEGG pathway mrt00561
Class: Metabolism > Lipid metabolism

## Modules complete in this genome
  Acylglycerol degradation (M00098)
